# maker-scaffold2162-snap-gene-0.41 targets

Organism: Eragrostis tef
Source: PlantRegMap
Method: promoter motif matches that lie in conserved elements or pass the FunTFBS conservation filter

Targets with a functional binding site (FunTFBS) (7):
augustus_masked-scaffold214-abinit-gene-1.2, augustus_masked-scaffold6671-abinit-gene-0.0, maker-scaffold1066-snap-gene-0.37, maker-scaffold13289-snap-gene-0.11, maker-scaffold1628-snap-gene-0.23, maker-scaffold3839-snap-gene-1.43, maker-scaffold9544-snap-gene-0.31

Targets with a motif in a conserved element (35):
maker-scaffold3270-snap-gene-0.45, maker-scaffold3705-snap-gene-1.52, maker-scaffold4347-augustus-gene-0.11, augustus_masked-scaffold8751-abinit-gene-0.0, maker-scaffold5730-snap-gene-0.38, maker-scaffold4696-augustus-gene-1.40, maker-scaffold3010-snap-gene-0.33, maker-scaffold8077-snap-gene-1.51, maker-scaffold3078-snap-gene-3.55, maker-scaffold9786-snap-gene-0.47, maker-scaffold2045-snap-gene-2.58, maker-scaffold326-augustus-gene-0.44, augustus_masked-scaffold1127-abinit-gene-0.8, maker-scaffold66-snap-gene-0.16, maker-scaffold3078-augustus-gene-3.49, snap_masked-scaffold2045-abinit-gene-0.16, maker-scaffold2929-snap-gene-0.46, maker-scaffold6836-augustus-gene-0.38, augustus_masked-scaffold8707-abinit-gene-0.1, maker-scaffold7242-snap-gene-0.23, maker-scaffold389-augustus-gene-2.40, snap_masked-scaffold372-abinit-gene-3.22, snap_masked-scaffold323-abinit-gene-0.8, maker-scaffold3183-augustus-gene-0.41, maker-scaffold6492-snap-gene-0.64,
maker-scaffold1999-augustus-gene-0.21, maker-scaffold7369-snap-gene-0.37, snap_masked-scaffold2749-abinit-gene-1.4, maker-scaffold6375-augustus-gene-0.13, snap_masked-scaffold8794-abinit-gene-0.8, maker-scaffold550-augustus-gene-0.23, snap_masked-scaffold5714-abinit-gene-1.15, maker-scaffold51-augustus-gene-2.27, maker-scaffold3958-augustus-gene-4.27, maker-scaffold4382-augustus-gene-0.29
